3-deoxy-D-manno-octulosonate biosynthesis in Prevotella corporis

Class: Carbohydrate biosynthesis. Proteins placed by automatic annotation (unreviewed entries).

Sub-pathway: 3-deoxy-D-manno-octulosonate from D-ribulose 5-phosphate
Step 2 of 3: 3-deoxy-8-phosphooctulonate synthase (EC 2.5.1.55). Genes: HMPREF3226_01711 (A0A133Q4L8)
  D-arabinose 5-phosphate + phosphoenolpyruvate + H2O = 3-deoxy-alpha-D-manno-2-octulosonate-8-phosphate + phosphate [RHEA:14053]
